Pathway: Mismatch repair - Clostridium sporogenes
KEGG pathway cld03430
Organism: Clostridium sporogenes (Prokaryotes > Bacteria > Clostridia > Clostridium)
Derived from the reference map by orthology, which does not show that the pathway is active here.
Class: Genetic Information Processing > Replication and repair

DNA mismatch repair (MMR) is a highly conserved biological pathway that plays a key role in maintaining genomic stability. MMR corrects DNA mismatches generated during DNA replication, thereby preventing mutations from becoming permanent in dividing cells. MMR also suppresses homologous recombination and was recently shown to play a role in DNA damage signaling. Defects in MMR are associated with genome-wide instability, predisposition to certain types of cancer including HNPCC, resistance to certain chemotherapeutic agents, and abnormalities in meiosis and sterility in mammalian systems. The Escherichia coli MMR pathway has been extensively studied and is well characterized. In E. coli, the mismatch-activated MutS-MutL-ATP complex licenses MutH to incise the nearest unmethylated GATC sequence. UvrD and an exonuclease generate a gap. This gap is filled by pol III and DNA ligase. The GATC sites are then methylated by Dam. Several human MMR proteins have been identified based on their homology to E. coli MMR proteins. These include human homologs of MutS and MutL. Although E. coli MutS and MutL proteins are homodimers, human MutS and MutL homologs are heterodimers. The role of hemimethylated dGATC sites as a signal for strand discrimination is not conserved from E. coli to human. Human MMR is presumed to be nick-directed in vivo, and is thought to discriminate daughter and template strands using a strand-specific nick.

Genes:
- mutS1 (CLSPO_c17900): DNA mismatch repair protein MutS [K03555]
- mutS3 (CLSPO_c06560): DNA mismatch repair protein MutS [K07456]
- mutS4 (CLSPO_c32200): DNA mismatch repair protein MutS [K07456]
- mutL (CLSPO_c17890): DNA mismatch repair protein MutL [K03572]
- pcrA1 (CLSPO_c13400): ATP-dependent DNA helicase PcrA [K03657; EC 5.6.2.4]
- rep (CLSPO_c14570): ATP-dependent DNA helicase Rep [K03657; EC 5.6.2.4]
- helD1 (CLSPO_c21830): helicase IV [K03657; EC 5.6.2.4]
- helD2 (CLSPO_c29760): helicase IV [K03657; EC 5.6.2.4]
- pcrA2 (CLSPO_c33930): ATP-dependent DNA helicase PcrA [K03657; EC 5.6.2.4]
- helD3 (CLSPO_c34640): helicase IV [K03657; EC 5.6.2.4]
- xseA (CLSPO_c18780): exodeoxyribonuclease 7 large subunit [K03601; EC 3.1.11.6]
- xseB (CLSPO_c18770): exodeoxyribonuclease 7 small subunit [K03602; EC 3.1.11.6]
- recJ1 (CLSPO_c28370): single-stranded-DNA-specific exonuclease RecJ [K07462; EC 3.1.-.-]
- ssb (CLSPO_c04270): single-stranded DNA-binding protein Ssb [K03111]
- ssb3 (CLSPO_c38210): single-stranded DNA-binding protein 3 [K03111]
- dnaE (CLSPO_c35300): DNA polymerase III subunit alpha [K02337; EC 2.7.7.7]
- polC (CLSPO_c25230): DNA polymerase III PolC-type [K03763; EC 2.7.7.7]
- dnaN (CLSPO_c00020): DNA polymerase III subunit beta [K02338; EC 2.7.7.7]
- dnaX (CLSPO_c00340): DNA polymerase III subunit gamma/tau [K02343; EC 2.7.7.7]
- holA (CLSPO_c30590): DNA polymerase III, delta subunit [K02340; EC 2.7.7.7]
- CLSPO_c00840: DNA polymerase III subunit delta' [K02341; EC 2.7.7.7]
- CLSPO_c02860: DNA polymerase III, epsilon subunit [K02342; EC 2.7.7.7]
- ligA (CLSPO_c33920): DNA ligase LigA [K01972; EC 6.5.1.2]
